One subsystem of EMBL GEMs Ferriphaselus amnicola OYT1, a genome-scale metabolic model of Ferriphaselus amnicola OYT1: 20 reactions and 9 genes.
The model file names no subsystems; reactions are grouped by the subsystem or pathway that their identifiers have in BiGG, VMH, KEGG or MetaCyc, so a group may be only a fragment of its pathway.

1. 4 aminobutyrate reversible transport in via proton symport
   4-Aminobutanoate [extracellular space] + H+ [extracellular space] <-> 4-Aminobutanoate [cytosol] + H+ [cytosol]

2. Acetaldehyde reversible transport
   Acetaldehyde [extracellular space] <-> Acetaldehyde [cytosol]
   Genes: none (spontaneous)

3. 2 oxoglutarate reversible transport via symport
   2-Oxoglutarate [extracellular space] + H+ [extracellular space] <-> 2-Oxoglutarate [cytosol] + H+ [cytosol]
   Genes: WP_062625308.1

4. Benzoate transport (diffusion)
   Benzoate [extracellular space] <-> Benzoate [cytosol]
   Genes: none (spontaneous)

5. Lysine/Cadaverine antiporter
   1,5-Diaminopentane [cytosol] + H+ [extracellular space] + L-Lysine [extracellular space] -> H+ [cytosol] + L-Lysine [cytosol] + 1,5-Diaminopentane [extracellular space]

6. CO2 transporter via diffusion
   CO2 [extracellular space] <-> CO2 [cytosol]
   Genes: none (spontaneous)

7. D-glucose transport in via proton symport
   D-Glucose [extracellular space] + H+ [extracellular space] -> D-Glucose [cytosol] + H+ [cytosol]
   Genes: WP_062627511.1

8. Glycolate transport via proton symport, reversible
   Glycolate [extracellular space] + H+ [extracellular space] <-> Glycolate [cytosol] + H+ [cytosol]

9. H2O transport via diffusion
   H2O [extracellular space] <-> H2O [cytosol]
   Genes: none (spontaneous)

10. H2St
   Hydrogen sulfide [extracellular space] <-> Hydrogen sulfide [cytosol]
   Genes: none (spontaneous)

11. Potassium reversible transport  via proton symport
   H+ [extracellular space] + Potassium [extracellular space] -> H+ [cytosol] + Potassium [cytosol]
   Genes: WP_062625438.1 or WP_062626521.1

12. Lactose transport via proton symport
   H+ [extracellular space] + Lactose [extracellular space] <-> H+ [cytosol] + Lactose [cytosol]

13. Sodium proton antiporter  HNA is 11
   Sodium [cytosol] + H+ [extracellular space] -> H+ [cytosol] + Sodium [extracellular space]
   Genes: WP_062626036.1 or WP_062627474.1

14. Ammonia reversible transport
   Ammonium [extracellular space] <-> Ammonium [cytosol]
   Genes: WP_062626571.1 (can also be spontaneous)

15. O2 transport  diffusion
   O2 [extracellular space] <-> O2 [cytosol]
   Genes: none (spontaneous)

16. L proline reversible transport via proton symport
   H+ [extracellular space] + L-Proline [extracellular space] <-> H+ [cytosol] + L-Proline [cytosol]
   Genes: WP_062625308.1 or WP_062626476.1

17. Spermidine transport out via proton antiport
   Spermidine [cytosol] + H+ [extracellular space] -> H+ [cytosol] + Spermidine [extracellular space]
   Genes: WP_062627156.1

18. Thiamine transport in via proton symport
   H+ [extracellular space] + Thiamin [extracellular space] -> H+ [cytosol] + Thiamin [cytosol]

19. Urea transport via facilitate diffusion
   Urea [extracellular space] <-> Urea [cytosol]

20. Xanthosine transport in via proton symport
   H+ [extracellular space] + Xanthosine [extracellular space] <-> H+ [cytosol] + Xanthosine [cytosol]

Genes: WP_062625308.1, WP_062627511.1, WP_062625438.1, WP_062626521.1, WP_062626036.1, WP_062627474.1, WP_062626571.1, WP_062626476.1, WP_062627156.1

Subsystem: Transport, extracellular